Multi-process regulation > phosphatidylinositol and inositol phosphate system > degradation > phosphatidylinositol phospholipase C (PI-PLC)
Lolium perenne, MapMan bin assignment (PLAZA 5.0)

Identifier: 27.5.2.8
Parent bin: Multi-process regulation > phosphatidylinositol and inositol phosphate system > degradation

Genes assigned to this bin (4):
V3.Lp_chr5_0G9362, V3.Lp_chr4_0G19652, V3.Lp_chr2_0G616, V3.Lp_chr1_0G2126
